Organism: Actinomadura luteofluorescens. Proteins placed by automatic annotation (unreviewed entries).

Sub-pathway: carbamoyl phosphate from L-arginine
Step 1 of 2: arginine deiminase (EC 3.5.3.6). Genes: arcA (BJY14_004123, A0A7Y9EJ23), arcA (BJY14_000767, A0A7Y9JEZ9)
  L-arginine + H2O = L-citrulline + NH4(+) [RHEA:19597]

Pathway: L-arginine degradation via ADI pathway (amino-acid degradation) in Actinomadura luteofluorescens.
